Organism: Miscanthus sinensis
Source: MapMan bin assignment (PLAZA 5.0)

3-ketoacyl-CoA reductase (11):
Misin01G488000, Misin02G350300, Misin07G392800, Misin08G190200, Misin11G119000, Misin11G119200, Misin12G122800, Misin12G123000, Misin14G051700, Misin19G130300, Misin19G130800

3-hydroxyacyl-CoA dehydratase (5):
Misin06G076900, Misin06G077100, Misin05G072800, Misin05G073000, Misin06G077000

Enoyl-CoA reductase (2):
Misin05G073300, Misin06G077300

Condensing enzyme activities (58):
Misin01G115200, Misin01G204000, Misin01G327000, Misin01G415800, Misin01G432900, Misin01G460500, Misin01G474300, Misin02G102500, Misin02G192800, Misin02G215700, Misin02G242700, Misin02G332500, Misin02G434600, Misin02G454400, Misin02G466100, Misin02G481500, Misin03G245000, Misin03G245200, Misin04G166700, Misin04G250900, Misin04G251700, Misin04G361300, Misin05G160000, Misin05G161200, Misin06G154000,
Misin07G085900, Misin07G269500, Misin07G540300, Misin08G087800, Misin10G144700, Misin10G147400, Misin11G040100, Misin12G022900, Misin12G023000, Misin12G027500, Misin12G027600, Misin13G047800, Misin15G202500, Misin16G239200, Misin16G243200, Misin18G115400, Misin18G115600, Misin18G115800, Misin18G115900, Misin18G116000, Misin18G116200, Misin18G182000, Misin19G108000, Misin19G108100, Misin19G108200,
Misin19G108400, Misin19G108600, Misin19G109000, Misin19G117000, MisinT110900, MisinT365500, MisinT461900, MisinT508300

MapMan bin: Lipid metabolism > fatty acid biosynthesis > endoplasmic reticulum-localized fatty acid elongase (FAE) system > fatty acid elongation complex
Identifier: 5.1.6.1
Parent bin: Lipid metabolism > fatty acid biosynthesis > endoplasmic reticulum-localized fatty acid elongase (FAE) system
Child terms with annotated genes: Lipid metabolism > fatty acid biosynthesis > endoplasmic reticulum-localized fatty acid elongase (FAE) system > fatty acid elongation complex > 3-ketoacyl-CoA reductase (KCR) (11); Lipid metabolism > fatty acid biosynthesis > endoplasmic reticulum-localized fatty acid elongase (FAE) system > fatty acid elongation complex > 3-hydroxyacyl-CoA dehydratase (HCD) (5); Lipid metabolism > fatty acid biosynthesis > endoplasmic reticulum-localized fatty acid elongase (FAE) system > fatty acid elongation complex > enoyl-CoA reductase (ECR) (2); Lipid metabolism > fatty acid biosynthesis > endoplasmic reticulum-localized fatty acid elongase (FAE) system > fatty acid elongation complex > condensing enzyme activities (58)
